# Biotin metabolism - Embiotoca jacksoni (black perch)
KEGG pathway eja00780
Organism: Embiotoca jacksoni (black perch) (Eukaryotes > Animals > Fishes > other Teleostei)
Projected from a reference pathway through KEGG orthologs, so not all of it need apply to this organism.
Class: Metabolism > Metabolism of cofactors and vitamins

Biotin (vitamin H or vitamin B7) is the essential cofactor of biotin-dependent carboxylases, such as pyruvate carboxylase and acetyl-CoA carboxylase. Mammals cannot synthesize biotin, while in bacteria, fungi, and plants it is synthesized from pimelate thioester through different pathways. In E. coli and many organisms, pimelate thioester is derived from malonyl-ACP. The pathway starts with the methylation to malonyl-ACP methyl ester, followed by the fatty acid chain elongation cycle to form pimeloyl-ACP methyl ester, which is then demethylated to form pimeloyl-ACP. Pimeloyl-ACP is converted to biotin through the final four steps in the biotin bicyclic ring assembly, which are conserved among biotin-producing organisms. In B. subtilis, biotin is derived from pimeloyl-ACP formed by oxidative cleavage of long-chain acyl-ACPs. Some bacteria synthesize biotin from pimeloyl-CoA derived from pimelate. Biotin is covalently attached to biotin-dependent carboxylase by biotin protein ligase, also known as holocarboxylase synthase in mammals, to form an active holocarboxylase. After degradation of the biotinylated carboxylase into biocytin, it is further degraded by biotinidase to release free biotin, which is recycled in holocarboxylase synthesis. Biotin is catabolized by beta-oxidation of the valeric acid side chain or oxidation of sulfur in the heterocyclic ring.

## Reactions
* Malonyl-[acp] methyl ester => 3-Ketoglutaryl-[acp] methyl ester. Malonyl-[acp] methyl ester + Malonyl-[acyl-carrier protein] <=> 3-Ketoglutaryl-[acp] methyl ester + CO2 + Acyl-carrier protein (R10115, EC 2.3.1.179). Catalysed by 3-oxoacyl-[acyl-carrier-protein] synthase II: oxsm (138215048).
* Glutaryl-[acp] methyl ester => 3-Ketopimeloyl-[acp] methyl ester. Glutaryl-[acp] methyl ester + Malonyl-[acyl-carrier protein] <=> 3-Ketopimeloyl-[acp] methyl ester + CO2 + Acyl-carrier protein (R10119, EC 2.3.1.179). Catalysed by 3-oxoacyl-[acyl-carrier-protein] synthase II: oxsm.
* Biotin => Biotinyl-5'-AMP. ATP + Biotin <=> Diphosphate + Biotinyl-5'-AMP (R01074, EC 6.3.4.10, 6.3.4.11, 6.3.4.15, 6.3.4.9). Catalysed by biotin---protein ligase: hlcs (138207637).
* Biotinyl-5'-AMP => Holo-[carboxylase]. Biotinyl-5'-AMP + Apo-[carboxylase] <=> AMP + Holo-[carboxylase] (R05145, EC 6.3.4.10, 6.3.4.11, 6.3.4.15, 6.3.4.9). Catalysed by biotin---protein ligase: hlcs.
* Biocytin => L-Lysine + Biotin. Biocytin + H2O <=> Biotin + L-Lysine (R01077, EC 3.5.1.12). Catalysed by biotinidase: btd (138215084).
